Organism: Marchantia polymorpha
Source: MapMan bin assignment (MapMan store resource 538)

Genes assigned to this bin (1):
- mapoly0011s0111

MapMan bin: Coenzyme metabolism > biotin biosynthesis > 7-keto-8-aminopelargonic acid (KAPA) synthase
Identifier: 7.6.1
Parent bin: Coenzyme metabolism > biotin biosynthesis
